Pentose and glucuronate interconversions in unclassified Coprococcus (metagenomic species pangenome msp_0945)
Subsystem of Gut microbiome atlas model msp_0945, a genome-scale metabolic model of unclassified Coprococcus (metagenomic species pangenome msp_0945). It holds 4 reactions.
The model file names no subsystems; reactions are grouped by the subsystem or pathway that their identifiers have in BiGG, VMH, KEGG or MetaCyc, so a group may be only a fragment of its pathway.

reaction | equation | compartment | EC | gene rule | PMID
rxn00211: UDPglucose:NAD+ oxidoreductase | H2O + 2 NAD + UDP-glucose → 2 NADH + 3 H+ + UDPglucuronate | cytosol | 1.1.1.22 | - | -
rxn01122: D-Altronate hydro-lyase | D-Altronate → H2O + 2-keto-3-deoxygluconate | cytosol | 4.2.1.7 | - | -
rxn01199: ATP:D-xylulose 5-phosphotransferase | ATP + D-Lyxulose → ADP + D-Xylulose5-phosphate | cytosol | 2.7.1.17 | - | -
rxn03885: D-mannonate hydro-lyase | D-Mannonate → H2O + 2-keto-3-deoxygluconate | cytosol | 4.2.1.8 | - | -